IMP biosynthesis via de novo pathway in Oliverpabstia intestinalis

Class: Purine metabolism. Proteins placed by automatic annotation (unreviewed entries).

Sub-pathway: N(1)-(5-phospho-D-ribosyl)glycinamide from 5-phospho-alpha-D-ribose 1-diphosphate
Step 1 of 2: amidophosphoribosyltransferase (EC 2.4.2.14). Genes: purF (FYJ57_02330, A0A7X2P1F0), FYJ57_07515 (A0A7X2P300)
  5-phospho-beta-D-ribosylamine + L-glutamate + diphosphate = 5-phospho-alpha-D-ribose 1-diphosphate + L-glutamine + H2O [RHEA:14905]
Step 2 of 2: phosphoribosylamine--glycine ligase (EC 6.3.4.13). Genes: purD (FYJ57_04015, A0A7X2P2H4)
  5-phospho-beta-D-ribosylamine + glycine + ATP = N(1)-(5-phospho-beta-D-ribosyl)glycinamide + ADP + phosphate + H(+) [RHEA:17453]

Sub-pathway: N(2)-formyl-N(1)-(5-phospho-D-ribosyl)glycinamide from N(1)-(5-phospho-D-ribosyl)glycinamide (10-formyl THF route)
Step 1 of 1: phosphoribosylglycinamide formyltransferase 1 (EC 2.1.2.2). Genes: purN (FYJ57_04020, A0A7X2TK80)
  N(1)-(5-phospho-beta-D-ribosyl)glycinamide + (6R)-10-formyltetrahydrofolate = N(2)-formyl-N(1)-(5-phospho-beta-D-ribosyl)glycinamide + (6S)-5,6,7,8-tetrahydrofolate + H(+) [RHEA:15053]

Sub-pathway: 5-amino-1-(5-phospho-D-ribosyl)imidazole from N(2)-formyl-N(1)-(5-phospho-D-ribosyl)glycinamide
Step 2 of 2: phosphoribosylformylglycinamidine cyclo-ligase (EC 6.3.3.1). Genes: purM (FYJ57_04025, A0A7X2TL36)
  2-formamido-N(1)-(5-O-phospho-beta-D-ribosyl)acetamidine + ATP = 5-amino-1-(5-phospho-beta-D-ribosyl)imidazole + ADP + phosphate + H(+) [RHEA:23032]

Sub-pathway: 5-amino-1-(5-phospho-D-ribosyl)imidazole-4-carboxylate from 5-amino-1-(5-phospho-D-ribosyl)imidazole (N5-CAIR route)
Step 2 of 2: 5-(carboxyamino)imidazole ribonucleotide mutase (EC 5.4.99.18). Genes: purE (FYJ57_04030, A0A7X2TJZ8)
  5-carboxyamino-1-(5-phospho-D-ribosyl)imidazole + H(+) = 5-amino-1-(5-phospho-D-ribosyl)imidazole-4-carboxylate [RHEA:13193]

Sub-pathway: 5-amino-1-(5-phospho-D-ribosyl)imidazole-4-carboxamide from 5-amino-1-(5-phospho-D-ribosyl)imidazole-4-carboxylate
Step 1 of 2: phosphoribosylaminoimidazolesuccinocarboxamide synthase (EC 6.3.2.6). Genes: purC (FYJ57_05810, A0A7X2P2E1)
  5-amino-1-(5-phospho-D-ribosyl)imidazole-4-carboxylate + L-aspartate + ATP = (2S)-2-[5-amino-1-(5-phospho-beta-D-ribosyl)imidazole-4-carboxamido]succinate + ADP + phosphate + 2 H(+) [RHEA:22628]
Step 2 of 2: adenylosuccinate lyase (EC 4.3.2.2). Genes: FYJ57_02300 (A0A7X2P1X5)
  N(6)-(1,2-dicarboxyethyl)-AMP = fumarate + AMP [RHEA:16853]
  (2S)-2-[5-amino-1-(5-phospho-beta-D-ribosyl)imidazole-4-carboxamido]succinate = 5-amino-1-(5-phospho-beta-D-ribosyl)imidazole-4-carboxamide + fumarate [RHEA:23920]
